A0A8I6A0B9
Organism: Rattus norvegicus (translated from human by orthology)
Identifier: A0A8I6A0B9

Regulation collected from pathway and interaction resources:
- Tp53 (Cellular tumor antigen p53) regulates transcription of A0A8I6A0B9 [HOCOMOCO, PAZAR, DoRothEA confidence C; PMID 21394211]
- Binding partners, no direction known: A0A0G2JXZ6 [HuRI, IntAct; PMID 27107012, 32296183]; A0A8I6GAS1 [HuRI, IntAct; PMID 25416956, 29892012, 32296183]; A6HIY5 [HuRI, IntAct; PMID 25416956, 29892012, 32296183]; A6JK76 [HuRI, IntAct; PMID 25416956, 29892012, 32296183]; A6K0P9 [HuRI, IntAct; PMID 25416956, 29892012, 31515488, 32296183]; Adamtsl4 [HuRI, IntAct; PMID 25416956, 32296183]; D3ZNY7 [HuRI, IntAct; PMID 25416956, 29892012, 32296183]; ENSRNOG00000068861 [HuRI, IntAct; PMID 25416956, 29892012, 32296183]; Krtap1-1 [HuRI, IntAct; PMID 27107012, 32296183]; Krtap1-3 [HuRI, IntAct; PMID 27107012, 32296183]; Krtap1-5 [HuRI, IntAct; PMID 27107012, 32296183]; Krtap10-1 [HuRI, IntAct; PMID 25416956, 29892012, 32296183]; Krtap10-10l2 [HuRI, IntAct; PMID 25416956, 29892012, 32296183]; Krtap10-1l1 [HuRI, IntAct; PMID 25416956, 29892012, 32296183]; Krtap10-8l1 [HuRI, IntAct; PMID 25416956, 29892012, 32296183]; Krtap10-9 [HuRI, IntAct; PMID 25416956, 29892012, 32296183]; Krtap3-2 [HuRI, IntAct; PMID 25416956, 29892012, 31515488, 32296183]; LOC100909494 [HuRI, IntAct; PMID 25416956, 29892012, 32296183]; Rgs20 [HuRI, IntAct; PMID 25416956, 29892012, 31515488, 32296183]